Nitrogen metabolism - Rhodococcus koreensis
KEGG pathway rko00910
Organism: Rhodococcus koreensis (Prokaryotes > Bacteria > Actinomycetota > Rhodococcus)
Genes are placed on KEGG's reference pathway by orthology. The organism may not use every step.
Class: Metabolism > Energy metabolism

The biological process of the nitrogen cycle is a complex interplay among different microorganisms catalyzing different reactions, where nitrogen is found in various oxidation states ranging from +5 in nitrate to -3 in ammonia. The core nitrogen cycle involves four reduction pathways and two oxidation pathways. Nitrogen fixation is the process of reducing atmospheric molecular nitrogen to ammonia, a biologically useful reduced form incorporated into amino acids and other vital compounds. The ability of fixing atmospheric nitrogen by the nitrogenase enzyme complex is present in restricted prokaryotes (diazotrophs). The other reduction pathways are assimilatory nitrate reduction and dissimilatory nitrate reduction both for conversion to ammonia, and denitrification. Denitrification is a respiration in which nitrate or nitrite is reduced as a terminal electron acceptor under low oxygen or anoxic conditions, producing gaseous nitrogen compounds (N2, NO and N2O) to the atmosphere. The two oxidation pathways are nitrification and anaerobic ammonium oxidation (anammox). Nitrification is the oxidation of ammonia (NH3) with oxygen into nitrite followed by the oxidation of nitrite into nitrate. The first step is performed by ammonia-oxidizing microorganisms (e.g., Nitrosomonas and Nitrosococcus) and the second step by nitrite-oxidizing microorganisms (e.g., Nitrobacter). Anammox is a biochemical process of oxidizing ammonium (NH4+) into dinitrogen gas (N2) using nitrite as an electron acceptor. It occurs in the anammoxosome, a membrane bound compartment inside the cytoplasm, of anammox bacteria (e.g., Planctomycetes).

## Dissimilatory nitrate reduction, nitrate => ammonia (module M00530, complete in this genome)
1. Nitrate => Nitrite. Nitrite + Acceptor + H2O <=> Nitrate + Reduced acceptor (R00798, EC 1.7.99.-). Catalysed by nitrate reductase / nitrite oxidoreductase, alpha subunit: JWS14_36325; nitrate reductase / nitrite oxidoreductase, beta subunit: narH (JWS14_36330); nitrate reductase gamma subunit: narI (JWS14_36340). Alternatively: Nitrate + Hydroquinone <=> Nitrite + Quinone + H2O (R09497, EC 1.7.5.1). Catalysed by nitrate reductase / nitrite oxidoreductase, alpha subunit: JWS14_36325; nitrate reductase / nitrite oxidoreductase, beta subunit: narH; nitrate reductase gamma subunit: narI.
2. Nitrite => Ammonia. Ammonia + 3 NAD+ + 2 H2O <=> Nitrite + 3 NADH + 3 H+ (R00787, EC 1.7.1.15, 1.7.1.4). Catalysed by nitrite reductase (NADH) large subunit: nirB (JWS14_34595); nitrite reductase (NADH) small subunit: nirD (JWS14_34600); nitrite reductase [NAD(P)H] small subunit: JWS14_04525; nitrite reductase [NAD(P)H] large subunit: JWS14_04520.

## Further reactions
* Nitrite => Ammonia. Ammonia + 3 NADP+ + 2 H2O <=> Nitrite + 3 NADPH + 3 H+ (R00789, EC 1.7.1.4). Catalysed by nitrite reductase [NAD(P)H] small subunit: JWS14_04525; nitrite reductase [NAD(P)H] large subunit: JWS14_04520.
* Ammonia => L-Glutamine. ATP + L-Glutamate + Ammonia <=> ADP + Orthophosphate + L-Glutamine (R00253, EC 6.3.1.2). Catalysed by glutamine synthetase: glnA (JWS14_06005), glnA (JWS14_06050), JWS14_08795, glnT (JWS14_14850), JWS14_20645, JWS14_20790, JWS14_29405, JWS14_29410, JWS14_38405, JWS14_45570.
* L-Glutamate <=> Ammonia. L-Glutamate + NAD+ + H2O <=> 2-Oxoglutarate + Ammonia + NADH + H+ (R00243, EC 1.4.1.2, 1.4.1.3). Catalysed by glutamate dehydrogenase (NAD(P)+): JWS14_03980, JWS14_29085, JWS14_42795; glutamate dehydrogenase: JWS14_07160, JWS14_24695, JWS14_25615.
* L-Glutamate <=> Ammonia. L-Glutamate + NADP+ + H2O <=> 2-Oxoglutarate + Ammonia + NADPH + H+ (R00248, EC 1.4.1.13, 1.4.1.3, 1.4.1.4). Catalysed by glutamate dehydrogenase (NAD(P)+): JWS14_03980, JWS14_29085, JWS14_42795; glutamate dehydrogenase (NADP+): gdhA (JWS14_07220), gdhA (JWS14_18425); glutamate synthase (NADPH) large chain: gltB (JWS14_05250), JWS14_09110, gltB (JWS14_20050); glutamate synthase (NADPH) small chain: JWS14_05245, JWS14_20055.
* L-Glutamine => L-Glutamate. 2 L-Glutamate + NADP+ <=> L-Glutamine + 2-Oxoglutarate + NADPH + H+ (R00114, EC 1.4.1.13). Catalysed by glutamate synthase (NADPH) large chain: gltB, JWS14_09110; glutamate synthase (NADPH) small chain: JWS14_05245, JWS14_20055.
* CO2 => HCO3-. HCO3- + H+ <=> CO2 + H2O (R10092, EC 4.2.1.1). Catalysed by carbonic anhydrase: JWS14_24050, JWS14_27945, JWS14_34760, JWS14_39780, JWS14_39895, JWS14_42595.
* 2-Nitropropane => Nitrite. Ethylnitronate + Oxygen + Reduced FMN <=> Acetaldehyde + Nitrite + FMN + H2O (R00025, EC 1.13.12.16). Catalysed by nitronate monooxygenase: JWS14_04275, JWS14_06605, JWS14_21655.
* Formamide => Ammonia + Formate. Formamide + H2O <=> Formate + Ammonia (R00524, EC 3.5.1.49). Catalysed by formamidase: JWS14_11100.
* Nitrile => Ammonia. Nitrile + 2 H2O <=> Carboxylate + Ammonia (R00540, EC 3.5.5.1). Catalysed by nitrilase: JWS14_00640.
* Nitroalkane => Nitrite. Nitroalkane + H2O + Oxygen <=> Aldehyde + Nitrite + Hydrogen peroxide (R10388, EC 1.7.3.1). Catalysed by nitroalkane oxidase: JWS14_36595.
* Nitroalkane => Nitrite. Nitroalkane + H2O + Oxygen <=> Ketone + Nitrite + Hydrogen peroxide (R10389, EC 1.7.3.1). Catalysed by nitroalkane oxidase: JWS14_36595.

## Other genes on the map
* JWS14_34590: NarK/NasA family nitrate transporter [K02575]
* JWS14_39185: NarK/NasA family nitrate transporter [K02575]
* JWS14_42570: NarK/NasA family nitrate transporter [K02575]

## Compounds on the reference map, across all species
Oxygen; CO2; Ammonia; L-Glutamate; Formate; L-Glutamine; Nitrite; Carbamoyl phosphate; Hydroxylamine; Nitrate; HCO3-; Formamide; Nitric oxide; Nitrogen; Nitrile; Nitrous oxide; Cyanate; Carbamate; Hydrazine; Nitroalkane

## Modules complete in this genome
* Dissimilatory nitrate reduction, nitrate => ammonia (M00530)

## Related pathways
* Arginine biosynthesis; Alanine, aspartate and glutamate metabolism; Cyanoamino acid metabolism; Glyoxylate and dicarboxylate metabolism; Methane metabolism; Other carbon fixation pathways
